superpathway of L-asparagine biosynthesis

Organism: Ananas comosus
Source: PineappleCyc enzyme list, placed on PMN pathways by enzyme name (computationally predicted pathway/genome database)
The source copy stores no step order; order and directions below are inferred from shared metabolites.

Steps:
[L-asparagine biosynthesis II]
1. ATP + L-aspartate + ammonium => diphosphate + AMP + L-asparagine + H+ (EC 6.3.1.1; ASNSYNA-RXN)
   enzyme: asparagine synthetase, encoded by Aco017572, Aco012475, Aco011061, Aco002960, Aco003009, Aco001568
[L-asparagine biosynthesis I]
2. ATP + L-aspartate + L-glutamine + H2O => AMP + diphosphate + L-asparagine + L-glutamate + H+ (EC 6.3.5.4; ASNSYNB-RXN)
   enzyme: L-aspartate:L-glutamine amido-ligase (AMP-forming), encoded by Aco017572, Aco012475, Aco011061, Aco002960, Aco003009, Aco001568

Genes (6): Aco017572, Aco012475, Aco011061, Aco002960, Aco003009, Aco001568

Identifier: PWY0-1325
Pathway class: L-asparagine Biosynthesis
Sub-pathways: L-asparagine biosynthesis II; L-asparagine biosynthesis I
Evidence in the reference record: computational

Summary (from the reference record of this pathway):
L-asparagine is synthesized in Escherichia coli from L-aspartate by either of two reactions, utilizing either L-glutamine or ammonia as the amino group donor. Both reactions are ATP driven and yield AMP and pyrophosphate.

The first reaction is catalyzed only by asparagine synthetase B, while the second reaction is catalyzed by both asparagine synthetase A and asparagine synthetase B,

Null mutations in both encoding genes, asnA and asnB, result in asparagine auxotrophy, as does a null mutation only in asnB under conditions of ammonia-limited growth. A null mutation only in asnA has no observable phenotype.

The only known role of asparagine in the metabolism of Escherichia coli is as a constituent of protein.

Review: Reitzer, L. (2004) "Biosynthesis of Glutamate, Aspartate, Asparagine, L-Alanine, and D-Alanine." EcoSal 3.6.1.3 [ECOSAL].
